Protein homeostasis > autophagy > phagophore expansion > ATG12-ATG5-ATG16 conjugation system > ubiquitin-fold protein (ATG12)
Anthoceros agrestis, MapMan bin assignment (PLAZA 5.0)

Identifier: 19.3.3.3.1
Parent bin: Protein homeostasis > autophagy > phagophore expansion > ATG12-ATG5-ATG16 conjugation system

Genes assigned to this bin (1):
- AagrBONN_evm.TU.Sc2ySwM_228.485
